A KEGG organism pathway
Organism: Novosphingobium decolorationis (Prokaryotes > Bacteria > Alphaproteobacteria > Novosphingobium)
Projected from a reference pathway through KEGG orthologs, so not all of it need apply to this organism.
Only part of this genome's gene assignments is listed here.

Genes:
xth (HT578_07250): exodeoxyribonuclease III [K01142; EC 3.1.11.2]
xth (HT578_12910): exodeoxyribonuclease III [K01142; EC 3.1.11.2]
HT578_18920: DNA-3-methyladenine glycosylase 2 family protein [K01247; EC 3.2.2.21]
ligA (HT578_20890): NAD-dependent DNA ligase LigA [K01972; EC 6.5.1.2]
polA (HT578_15140): DNA polymerase I [K02335; EC 2.7.7.7]
HT578_11565: A/G-specific adenine glycosylase [K03575; EC 3.2.2.31]
ung (HT578_12330): uracil-DNA glycosylase [K03648; EC 3.2.2.27]
recJ (HT578_00960): single-stranded-DNA-specific exonuclease [K07462; EC 3.1.-.-]
mutM (HT578_18495): bifunctional DNA-formamidopyrimidine glycosylase/DNA-(apurinic or apyrimidinic site) lyase [K10563; EC 3.2.2.23, 4.2.99.18]
nth (HT578_18450): endonuclease III [K10773; EC 3.2.2.-, 4.2.99.18]
HT578_20735: hypothetical protein [K21929; EC 3.2.2.27]

This pathway is Base excision repair - Novosphingobium decolorationis.
KEGG pathway ndr03410
Class: Genetic Information Processing > Replication and repair

Base excision repair (BER) is the predominant DNA damage repair pathway for the processing of small base lesions, derived from oxidation and alkylation damages. BER is normally defined as DNA repair initiated by lesion-specific DNA glycosylases and completed by either of the two sub-pathways: short-patch BER where only one nucleotide is replaced and long-patch BER where 2-13 nucleotides are replaced. Each sub-pathway of BER relies on the formation of protein complexes that assemble at the site of the DNA lesion and facilitate repair in a coordinated fashion. This process of complex formation appears to provide an increase in specificity and efficiency to the BER pathway, thereby facilitating the maintenance of genome integrity by preventing the accumulation of highly toxic repair intermediates.
